Organism: Photobacterium aquimaris. Proteins placed by automatic annotation (unreviewed entries).

Member: pyruvate, water dikinase (EC 2.7.9.2). Genes: ppsA_2 (PAQU9191_00599, A0A1Y6KVJ7)
  pyruvate + ATP + H2O = phosphoenolpyruvate + AMP + phosphate + 2 H(+) [RHEA:11364]
Member: glucose-6-phosphate isomerase (EC 5.3.1.9). Genes: pgi (PAQU9191_03700, A0A1Y6L1R5)
  alpha-D-glucose 6-phosphate = beta-D-fructose 6-phosphate [RHEA:11816]
Member: triose-phosphate isomerase (EC 5.3.1.1). Genes: tpiA (PAQU9191_02927, A0A1B8HWH3)
  D-glyceraldehyde 3-phosphate = dihydroxyacetone phosphate [RHEA:18585]
Member: phosphoenolpyruvate carboxykinase (ATP) (EC 4.1.1.49). Genes: pckA (PAQU9191_03290, A0A1Y6L605)
  oxaloacetate + ATP = phosphoenolpyruvate + ADP + CO2 [RHEA:18617]

Pathway: gluconeogenesis (carbohydrate biosynthesis) in Photobacterium aquimaris.
